Spirosoma taeanense TS118
=========================

Carbohydrate-active enzymes of this genome, by CAZy family (locus or protein name [GenBank protein]).
Taxonomy ID: 2735870
Lineage: cellular organisms; Bacteria; Pseudomonadati; FCB group; Bacteroidota/Chlorobiota group; Bacteroidota; Cytophagia; Cytophagales; Cytophagaceae; Spirosoma
Glycoside Hydrolases (GH) in 112 proteins; GlycosylTransferases (GT) in 102 proteins; Polysaccharide Lyases (PL) in 2 proteins; Carbohydrate Esterases (CE) in 16 proteins; Carbohydrate-Binding Modules (CBM) in 27 proteins

GH1
  HNV11_06820 [QJW92243.1]
  HNV11_23370 [QJW92105.1]
  HNV11_03870 [QJW92210.1]
  HNV11_05345 [QJW92225.1]
GH2
  HNV11_01900 [QJW92176.1]
  HNV11_11665 [QJW92323.1]
  HNV11_11095 (fragment) [QJW89882.1]
GH3
  HNV11_22200 [QJW91899.1]
  HNV11_04255 [QJW88642.1]
  HNV11_10945 [QJW89855.1]
  HNV11_10780 [QJW89827.1]
GH5
  HNV11_17220 [QJW90989.1]
  HNV11_16785 [QJW90914.1]
  HNV11_08650 [QJW89446.1]
  HNV11_05960 [QJW88961.1]
  HNV11_06690 [QJW89098.1]
GH9
  HNV11_17060 [QJW92386.1]
GH10
  HNV11_03465 [QJW92206.1]
  HNV11_10480 [QJW89774.1]
GH13
  HNV11_18535 [QJW91228.1]
  HNV11_20235 (TreS) [QJW91541.1]
  HNV11_08950 [QJW92287.1]
  HNV11_08945 [QJW89496.1]
  HNV11_05045 [QJW88793.1]
  HNV11_04700 [QJW88726.1]
  HNV11_15215 [QJW90636.1]
  HNV11_14185 [QJW90445.1]
  HNV11_09175 [QJW89537.1]
GH13+GH77
  HNV11_14135 (TreY) [QJW90436.1]
GH15
  HNV11_09005 [QJW89506.1]
GH16
  HNV11_01845 [QJW92173.1]
  HNV11_13295 [QJW90281.1]
GH18
  HNV11_07600 [QJW89265.1]
GH20
  HNV11_19630 [QJW91430.1]
  HNV11_16480 [QJW90860.1]
  HNV11_03610 [QJW88523.1]
GH23
  HNV11_19150 [QJW92415.1]
  HNV11_19155 [QJW91344.1]
  HNV11_19160 [QJW92416.1]
  HNV11_14375 [QJW90480.1]
GH23+CBM50+CBM50
  HNV11_02910 [QJW88396.1]
GH23+CBM50+CBM50+CBM50
  HNV11_21070 [QJW92440.1]
  HNV11_07345 [QJW89220.1]
GH25
  HNV11_15595 [QJW92366.1]
GH26
  HNV11_10845 [QJW89840.1]
GH28
  HNV11_20595 [QJW91606.1]
  HNV11_12750 [QJW90182.1]
GH29
  HNV11_07630 [QJW89270.1]
  HNV11_05330 [QJW88845.1]
GH29+CBM32
  HNV11_10515 [QJW89778.1]
GH31
  HNV11_07585 [QJW92255.1]
GH32
  HNV11_13585 [QJW90334.1]
GH35
  HNV11_18660 [QJW91252.1]
GH36
  HNV11_10915 [QJW89852.1]
GH37
  HNV11_20450 (TreF) [QJW91581.1]
  HNV11_14865 [QJW90570.1]
GH39
  HNV11_13780 [QJW90369.1]
GH43
  HNV11_18290 [QJW91185.1]
  HNV11_17340 [QJW91012.1]
  HNV11_17420 [QJW92394.1]
  HNV11_11650 [QJW89982.1]
  HNV11_05950 [QJW88959.1]
  HNV11_14455 [QJW90494.1]
  HNV11_10560 [QJW89787.1]
  HNV11_16435 [QJW90851.1]
GH43+CBM91
  HNV11_20610 [QJW91609.1]
  HNV11_10530 [QJW89781.1]
  HNV11_10535 [QJW89782.1]
  HNV11_08850 [QJW89480.1]
GH51
  HNV11_18310 [QJW91189.1]
GH53
  HNV11_12825 [QJW90196.1]
GH65
  HNV11_13950 [QJW90402.1]
GH67
  HNV11_08610 [QJW92277.1]
GH78
  HNV11_07020 [QJW89161.1]
GH88
  HNV11_01000 [QJW88048.1]
GH92
  HNV11_11655 [QJW89983.1]
GH93
  HNV11_05945 [QJW88958.1]
GH95
  HNV11_16745 [QJW92383.1]
  HNV11_13710 [QJW90356.1]
GH97
  HNV11_21530 [QJW91774.1]
  HNV11_11340 [QJW89929.1]
  HNV11_12705 [QJW90174.1]
GH105
  HNV11_13690 [QJW90353.1]
  HNV11_13820 [QJW90377.1]
GH106
  HNV11_18655 [QJW91251.1]
  HNV11_13770 [QJW90368.1]
  HNV11_10810 [QJW89833.1]
  HNV11_01210 [QJW88089.1]
GH109
  HNV11_13155 [QJW90255.1]
GH113
  HNV11_06785 [QJW89116.1]
GH125
  HNV11_01020 [QJW88052.1]
GH127
  HNV11_14490 [QJW92355.1]
GH130
  HNV11_17155 [QJW90981.1]
  HNV11_14645 [QJW90528.1]
  HNV11_06505 [QJW89064.1]
  HNV11_02310 [QJW88290.1]
GH140
  HNV11_23195 [QJW92073.1]
GH144
  HNV11_05820 [QJW88934.1]
GH151
  HNV11_11815 [QJW90012.1]
GH154
  HNV11_07015 [QJW89160.1]
GH158
  HNV11_16215 [QJW90810.1]
GH171
  HNV11_07050 [QJW92245.1]
  HNV11_09915 [QJW89675.1]
GH177
  HNV11_20885 [QJW91660.1]
GHnc
  HNV11_07280 [QJW89208.1]
GT1
  HNV11_17660 [QJW91071.1]
  HNV11_21890 [QJW91843.1]
  HNV11_11935 [QJW90033.1]
GT2
  HNV11_21165 [QJW91711.1]
  HNV11_17780 [QJW91094.1]
  HNV11_18210 [QJW91172.1]
  HNV11_04535 [QJW92219.1]
  HNV11_22255 [QJW91909.1]
  HNV11_18045 [QJW91142.1]
  HNV11_17285 [QJW91001.1]
  HNV11_09740 [QJW92295.1]
  HNV11_22250 [QJW91908.1]
  HNV11_21175 [QJW91713.1]
  HNV11_07540 [QJW92254.1]
  HNV11_18410 [QJW91208.1]
  HNV11_11380 [QJW89937.1]
  HNV11_02375 [QJW88302.1]
  HNV11_01715 [QJW88187.1]
  HNV11_11425 [QJW89946.1]
  HNV11_15775 [QJW90736.1]
  HNV11_03250 [QJW88458.1]
  HNV11_10715 [QJW89815.1]
  HNV11_02005 [QJW88237.1]
  HNV11_00510 [QJW87957.1]
  HNV11_12105 [QJW90063.1]
  HNV11_11475 [QJW89953.1]
  HNV11_00735 [QJW88000.1]
  HNV11_01535 [QJW88152.1]
  HNV11_02095 [QJW88252.1]
  HNV11_15810 [QJW90743.1]
  HNV11_01185 [QJW88084.1]
  HNV11_01550 [QJW88155.1]
  HNV11_04045 [QJW88603.1]
  HNV11_04530 [QJW88694.1]
  HNV11_12560 [QJW90149.1]
  HNV11_01555 [QJW88156.1]
  HNV11_15820 [QJW90745.1]
  HNV11_12550 [QJW90147.1]
  HNV11_07870 [QJW89307.1]
  HNV11_15760 [QJW90733.1]
  HNV11_11415 [QJW89944.1]
  HNV11_01180 [QJW88083.1]
  HNV11_10950 [QJW89856.1]
GT2+GH26
  HNV11_16220 [QJW90811.1]
GT3
  HNV11_21840 [QJW91834.1]
GT4
  HNV11_18195 (fragment) [QJW91169.1]
  HNV11_02420 [QJW92189.1]
  HNV11_17775 [QJW91093.1]
  HNV11_17160 [QJW92388.1]
  HNV11_18220 [QJW91174.1]
  HNV11_02425 (fragment) [QJW92190.1]
  HNV11_17355 (BshA) [QJW91015.1]
  HNV11_18175 [QJW91165.1]
  HNV11_18205 [QJW91171.1]
  HNV11_00795 [QJW88011.1]
  HNV11_05000 [QJW88784.1]
  HNV11_03485 [QJW88500.1]
  HNV11_11435 [QJW89948.1]
  HNV11_00790 (fragment) [QJW88010.1]
  HNV11_15785 [QJW90738.1]
  HNV11_02340 [QJW88295.1]
  HNV11_01435 [QJW88133.1]
  HNV11_02705 [QJW88362.1]
  HNV11_15735 [QJW90729.1]
  HNV11_01540 [QJW88153.1]
  HNV11_06360 [QJW89037.1]
  HNV11_11465 [QJW89952.1]
  HNV11_15790 [QJW90739.1]
  HNV11_05200 [QJW88821.1]
  HNV11_15770 [QJW90735.1]
GT5
  HNV11_04290 (fragment) [QJW88649.1]
GT9
  HNV11_17300 [QJW91004.1]
  HNV11_15750 [QJW90731.1]
  HNV11_15510 [QJW90689.1]
GT11
  HNV11_11460 [QJW89951.1]
GT19
  HNV11_18910 (LpxB) [QJW91299.1]
GT20
  HNV11_20230 [QJW91540.1]
  HNV11_08965 [QJW89499.1]
GT26
  HNV11_03480 [QJW88499.1]
  HNV11_00740 [QJW88001.1]
GT28
  HNV11_01345 (MurG) [QJW88116.1]
GT30
  HNV11_02635 [QJW88348.1]
GT35
  HNV11_10355 (GlgP) [QJW89753.1]
GT51
  HNV11_20920 (PbpC) [QJW92439.1]
  HNV11_05970 [QJW92233.1]
  HNV11_07325 (MtgA) [QJW92250.1]
  HNV11_05670 [QJW88906.1]
  HNV11_15315 [QJW90653.1]
GT60
  HNV11_04610 [QJW88709.1]
GT105
  HNV11_02975 [QJW88408.1]
GT119
  HNV11_05735 (RodA) [QJW88918.1]
  HNV11_01340 [QJW88115.1]
GTnc
  HNV11_18255 [QJW91181.1]
  HNV11_17750 (PseG) [QJW91088.1]
  HNV11_03490 [QJW88501.1]
  HNV11_01545 [QJW88154.1]
  HNV11_01585 [QJW88162.1]
  HNV11_04845 [QJW88755.1]
  HNV11_12830 [QJW90197.1]
  HNV11_15765 [QJW90734.1]
  HNV11_02410 [QJW88306.1]
  HNV11_15745 [QJW90730.1]
PL12
  HNV11_18180 [QJW91166.1]
PL35
  HNV11_16790 [QJW90915.1]
CE2
  HNV11_10920 [QJW89853.1]
CE4
  HNV11_12555 [QJW90148.1]
CE6
  HNV11_10525 [QJW89780.1]
CE7
  HNV11_12460 [QJW90131.1]
CE8
  HNV11_20605 [QJW91608.1]
CE9
  HNV11_20380 (NagA) [QJW91567.1]
  HNV11_10195 (NagA) [QJW89722.1]
CE11
  HNV11_18110 [QJW91152.1]
CE12
  HNV11_20600 [QJW91607.1]
  HNV11_13815 [QJW90376.1]
CE14
  HNV11_10690 (Bshb1) [QJW89810.1]
CE15
  HNV11_08620 [QJW89442.1]
  HNV11_10465 [QJW89772.1]
CE19
  HNV11_12640 [QJW90162.1]
CE20
  HNV11_10470 [QJW89773.1]
  HNV11_16975 [QJW90948.1]
CBM6
  HNV11_18785 [QJW91275.1]
  HNV11_08705 [QJW92280.1]
  HNV11_13570 [QJW90331.1]
  HNV11_03620 [QJW88525.1]
CBM6+CBM6
  HNV11_11420 [QJW89945.1]
CBM13
  HNV11_06655 [QJW89092.1]
CBM38
  HNV11_13375 [QJW90295.1]
CBM48+GH13
  HNV11_19025 (GlgB) [QJW91320.1]
  HNV11_06455 (GlgX) [QJW89055.1]
  HNV11_14130 (TreZ) [QJW90435.1]
CBM50
  HNV11_05305 (LysM) [QJW88840.1]
  HNV11_13860 [QJW90384.1]
CBM50+CBM50
  HNV11_06015 [QJW88970.1]
  HNV11_00560 [QJW87966.1]
CBM98+CBM48+GH13
  HNV11_04720 [QJW88730.1]
CBM108
  HNV11_10905 [QJW92312.1]
  HNV11_13580 [QJW90333.1]
CBMnc+GH78
  HNV11_20320 [QJW91557.1]